Organism: Vibrio celticus. Proteins placed by automatic annotation (unreviewed entries).

Member: phosphatidylglycerol--prolipoprotein diacylglyceryl transferase (EC 2.5.1.145). Genes: lgt (VCE7224_02725, A0A1C3JFN7)
  L-cysteinyl-[prolipoprotein] + a 1,2-diacyl-sn-glycero-3-phospho-(1'-sn-glycerol) = an S-1,2-diacyl-sn-glyceryl-L-cysteinyl-[prolipoprotein] + sn-glycerol 1-phosphate + H(+) [RHEA:56712]

Pathway: lipoprotein biosynthesis (diacylglyceryl transfer) (protein modification) in Vibrio celticus.
